One carbon pool by folate - Pasteurella canis
KEGG pathway pcai00670
Organism: Pasteurella canis (Prokaryotes > Bacteria > other Gammaproteobacteria > Pasteurella)
Genes are placed on KEGG's reference pathway by orthology. The organism may not use every step.
Class: Metabolism > Metabolism of cofactors and vitamins

C1-unit interconversion, prokaryotes (module M00140, partly present):
1) Tetrahydrofolate <=> 5,10-Methylenetetrahydrofolate. 5,10-Methylenetetrahydrofolate + Glycine + H2O <=> Tetrahydrofolate + L-Serine (R00945, EC 2.1.2.1). Catalysed by glycine hydroxymethyltransferase: K7G93_000268.
2) 5,10-Methylenetetrahydrofolate <=> 5,10-Methenyltetrahydrofolate. 5,10-Methylenetetrahydrofolate + NADP+ <=> 5,10-Methenyltetrahydrofolate + NADPH (R01220, EC 1.5.1.5). Catalysed by methylenetetrahydrofolate dehydrogenase (NADP+) / methenyltetrahydrofolate cyclohydrolase: folD (K7G93_001320).
3) 5,10-Methenyltetrahydrofolate <=> 10-Formyltetrahydrofolate. 5,10-Methenyltetrahydrofolate + H2O <=> 10-Formyltetrahydrofolate + H+ (R01655, EC 3.5.4.9). Catalysed by methylenetetrahydrofolate dehydrogenase (NADP+) / methenyltetrahydrofolate cyclohydrolase: folD.
4) 10-Formyltetrahydrofolate <=> Tetrahydrofolate. Reaction R00943. No gene is listed for this step.

Further reactions:
L-Methionine => S-Adenosyl-L-methionine. Orthophosphate + Diphosphate + S-Adenosyl-L-methionine <=> ATP + L-Methionine + H2O (R00177, EC 2.5.1.6). Catalysed by S-adenosylmethionine synthetase: metK (K7G93_000172).
5-Methyltetrahydrofolate <=> Tetrahydrofolate. 5-Methyltetrahydrofolate + L-Homocysteine <=> Tetrahydrofolate + L-Methionine (R00946, EC 2.1.1.13). Catalysed by 5-methyltetrahydrofolate--homocysteine methyltransferase: metH (K7G93_001185).
5,10-Methylenetetrahydrofolate <=> Dihydrofolate. dUMP + 5,10-Methylenetetrahydrofolate <=> Dihydrofolate + dTMP (R02101, EC 2.1.1.45). Catalysed by thymidylate synthase: K7G93_000132.
Dihydrofolate <=> Tetrahydrofolate. Tetrahydrofolate + NAD+ <=> Dihydrofolate + NADH + H+ (R00936, EC 1.5.1.3). Catalysed by dihydrofolate reductase: folA (K7G93_001372).
Dihydrofolate <=> Tetrahydrofolate. Tetrahydrofolate + NADP+ <=> Dihydrofolate + NADPH + H+ (R00939, EC 1.5.1.3). Catalysed by dihydrofolate reductase: folA.
5,10-Methylenetetrahydrofolate => 5-Methyltetrahydrofolate. 5-Methyltetrahydrofolate + NAD+ <=> 5,10-Methylenetetrahydrofolate + NADH + H+ (R07168, EC 1.5.1.54). Catalysed by methylenetetrahydrofolate reductase (NADH): metF (K7G93_000278).
Folinic acid => 5,10-Methenyltetrahydrofolate. ATP + Folinic acid + H+ <=> ADP + Orthophosphate + 5,10-Methenyltetrahydrofolate (R02301, EC 6.3.3.2). Catalysed by 5-formyltetrahydrofolate cyclo-ligase: K7G93_001417.
5,10-Methenyltetrahydrofolate => Tetrahydrofolate. 5'-Phosphoribosylglycinamide + 5,10-Methenyltetrahydrofolate + H2O <=> 5'-Phosphoribosyl-N-formylglycinamide + Tetrahydrofolate (R04326, EC 2.1.2.2). Catalysed by phosphoribosylglycinamide formyltransferase 1: purN (K7G93_001229).
10-Formyltetrahydrofolate => Tetrahydrofolate. 10-Formyltetrahydrofolate + H2O <=> Formate + Tetrahydrofolate (R00944, EC 3.5.1.10). Catalysed by formyltetrahydrofolate deformylase: purU (K7G93_000936).
10-Formyltetrahydrofolate <=> Tetrahydrofolate. 10-Formyltetrahydrofolate + 5'-Phosphoribosylglycinamide <=> Tetrahydrofolate + 5'-Phosphoribosyl-N-formylglycinamide (R04325, EC 2.1.2.2). Catalysed by phosphoribosylglycinamide formyltransferase 1: purN.
10-Formyltetrahydrofolate <=> Tetrahydrofolate. 10-Formyltetrahydrofolate + 1-(5'-Phosphoribosyl)-5-amino-4-imidazolecarboxamide <=> Tetrahydrofolate + 1-(5'-Phosphoribosyl)-5-formamido-4-imidazolecarboxamide (R04560, EC 2.1.2.3). Catalysed by phosphoribosylaminoimidazolecarboxamide formyltransferase / IMP cyclohydrolase: purH (K7G93_000266).
Folate => Tetrahydrofolate. Tetrahydrofolate + 2 NAD+ <=> Folate + 2 NADH + 2 H+ (R00937, EC 1.5.1.3). Catalysed by dihydrofolate reductase: folA.
Folate => Tetrahydrofolate. Tetrahydrofolate + 2 NADP+ <=> Folate + 2 NADPH + 2 H+ (R00940, EC 1.5.1.3). Catalysed by dihydrofolate reductase: folA.
Folate <=> Dihydrofolate. Dihydrofolate + NAD+ <=> Folate + NADH + H+ (R02235, EC 1.5.1.3). Catalysed by dihydrofolate reductase: folA.
Folate <=> Dihydrofolate. Dihydrofolate + NADP+ <=> Folate + NADPH + H+ (R02236, EC 1.5.1.3). Catalysed by dihydrofolate reductase: folA.

Other genes on the map:
lpdA (K7G93_000353): dihydrolipoyl dehydrogenase [K00382; EC 1.8.1.4]

Modules complete in this genome:
Tetrahydrofolate biosynthesis, GTP => THF (M00126)
